Organism: Flavobacterium succinicans. Proteins placed by automatic annotation (unreviewed entries).

Sub-pathway: (S)-malate from isocitrate
Step 2 of 2: malate synthase (EC 2.3.3.9). Genes: aceB (FLB_19490, A0A199XQZ8), SAMN05444143_101375 (A0A1I4RHY6)
  glyoxylate + acetyl-CoA + H2O = (S)-malate + CoA + H(+) [RHEA:18181]

Pathway: glyoxylate cycle (carbohydrate metabolism) in Flavobacterium succinicans.
